DNA replication in Bergeyella zoohelcum ATCC 43767

Class: Genetic information processing. Proteins placed by automatic annotation (unreviewed entries).

Member: ribonucleoside-diphosphate reductase (EC 1.17.4.1). Genes: HMPREF9699_00132 (K1MAY0)
  a 2'-deoxyribonucleoside 5'-diphosphate + [thioredoxin]-disulfide + H2O = a ribonucleoside 5'-diphosphate + [thioredoxin]-dithiol [RHEA:23252]
Other members. Genes: HMPREF9699_00130 (K1LWY8), HMPREF9699_01402 (K1M2U4)
